AGORA2 Sneathia amnii SN35: Glycerophospholipid metabolism
Organism: Sneathia amnii SN35
75 reactions and 9 genes.

1. 14-methyl-hexa-decanoyl-ACP[acyl-carrier-protein] transferase (AIHPDCOATA), EC 2.3.1.180
   14-methyl-hexa-decanoyl-ACP + Coenzyme A ⇌ acyl carrier protein + fa12coa,Anteiso-C17:0 CoA Anteisoheptadecanoyl-CoA  (cytosol)

2. 2-methylbutanoyl-CoA[acyl-carrier-protein] transferase (2MBCOATA), EC 2.3.1.180
   2-methylbutanoyl-CoA(4-) + acyl carrier protein ⇌ 2-methylbutanoyl-ACP,2-methylbutyryl-ACP + Coenzyme A  (cytosol)

3. 15-methyl-hexa-decanoyl-ACP[acyl-carrier-protein] transferase (IHPDCOATA), EC 2.3.1.180
   15-methyl-hexa-decanoyl-ACP + Coenzyme A ⇌ acyl carrier protein + fa11coa, Iso-C17:0 CoA Isoheptadecanoyl-CoA  (cytosol)

4. 3-methylbutanoyl-CoA[acyl-carrier-protein] transferase (IVCOATA), EC 2.3.1.180
   acyl carrier protein + Isovaleryl-CoA ⇌ 3-methylbutanoyl-ACP,isovaleryl-ACP + Coenzyme A  (cytosol)

5. tetradecanoyl-ACP[acyl-carrier-protein] transferase (TDCOATA), EC 2.3.1.180
   Coenzyme A + Myristoyl-ACP (n-C14:0ACP) ⇌ acyl carrier protein + Tetradecanoyl-CoA (n-C14:0CoA)  (cytosol)

6. isoheptadecanoyl-1-acylglycerol-3-phosphate O-acyltransferase (ACOAAGPATI17), EC 2.3.1.51
   1-isoheptadecanoyl-sn-glycerol 3-phosphate (15-methyl-hexadecanoyl, iso-C17) + fa11coa, Iso-C17:0 CoA Isoheptadecanoyl-CoA → Coenzyme A + 1,2-diisoheptadecanoyl-sn-glycerol 3-phosphate (15-methyl-hexadecanoyl, iso-C17)  (cytosol)

7. isoheptadecanoyl-phosphatidate cytidylyltransferase (DASYNI17), EC 2.7.7.41
   CTP + proton + 1,2-diisoheptadecanoyl-sn-glycerol 3-phosphate (15-methyl-hexadecanoyl, iso-C17) → CDP-1,2-diisoheptadecanoylglycerol (15-methyl-hexadecanoyl, iso-C17) + Diphosphate  (cytosol)
   Genes: VC03_RS06545

8. isoheptadecanoyl-CDPdiacylglycerolsn-glycerol-3-phosphate 3-phosphatidyltransferase (PGSAI17), EC 2.7.8.5
   CDP-1,2-diisoheptadecanoylglycerol (15-methyl-hexadecanoyl, iso-C17) + Glycerol 3-phosphate → CMP + proton + Phosphatidylglycerophosphate (15-methyl-hexadecanoyl, iso-C17)  (cytosol)
   Genes: pgsA

9. isoheptadecanoyl-Phosphatidylglycerophosphate phosphohydrolase (PGPPI17), EC 3.1.3.27
   Water + Phosphatidylglycerophosphate (15-methyl-hexadecanoyl, iso-C17) → Phosphatidylglycerol (15-methyl-hexadecanoyl, iso-C17) + hydrogenphosphate  (cytosol)

10. isoheptadecanoyl-cardiolipin synthase (CLPNSI17), EC 2.7.8.-
   2 Phosphatidylglycerol (15-methyl-hexadecanoyl, iso-C17) ⇌ cardiolipin (15-methyl-hexadecanoyl, iso-C17) + Glycerol  (cytosol)

11. stearoyl-cardiolipin synthase (CLPNS180), EC 2.7.8.-
   2 Phosphatidylglycerol (dioctadecanoyl, n-C18:0) ⇌ cardiolipin (tetraoctadecanoyl, n-C18:0) + Glycerol  (cytosol)

12. anteisoheptadecanoyl-cardiolipin synthase (CLPNSAI17), EC 2.7.8.-
   2 Phosphatidylglycerol (14-methyl-hexadecanoyl, anteiso-C17) ⇌ cardiolipin (14-methyl-hexadecanoyl, anteiso-C17) + Glycerol  (cytosol)

13. isoheptadecanoyl-CDPdiacylglycerol-serine O-phosphatidyltransferase (PSSAI17), EC 2.7.8.8
   CDP-1,2-diisoheptadecanoylglycerol (15-methyl-hexadecanoyl, iso-C17) + L-serine → CMP + proton + Phosphatidylserine (15-methyl-hexadecanoyl, iso-C17)  (cytosol)

14. isoheptadecanoyl-phosphatidylserine decarboxylase (PSDI17), EC 4.1.1.65
   proton + Phosphatidylserine (15-methyl-hexadecanoyl, iso-C17) → Carbon dioxide + Phosphatidylethanolamine (15-methyl-hexadecanoyl, iso-C17)  (cytosol)

15. isoheptadecanoyl-glycerol-3-phosphate O-acyltransferase (G3PATI17), EC 2.3.1.15
   Glycerol 3-phosphate + fa11coa, Iso-C17:0 CoA Isoheptadecanoyl-CoA → 1-isoheptadecanoyl-sn-glycerol 3-phosphate (15-methyl-hexadecanoyl, iso-C17) + Coenzyme A  (cytosol)
   Genes: plsY

16. anteisoheptadecanoyl-1-acylglycerol-3-phosphate O-acyltransferase (ACOAAGPATAI17), EC 2.3.1.51
   1-anteisoheptadecanoyl-sn-glycerol 3-phosphate (14-methyl-hexadecanoyl, anteiso-C17) + fa12coa,Anteiso-C17:0 CoA Anteisoheptadecanoyl-CoA → Coenzyme A + 1,2-dianteisoheptadecanoyl-sn-glycerol 3-phosphate (14-methyl-hexadecanoyl, anteiso-C17)  (cytosol)

17. anteisoheptadecanoyl-phosphatidate cytidylyltransferase (DASYNAI17), EC 2.7.7.41
   CTP + proton + 1,2-dianteisoheptadecanoyl-sn-glycerol 3-phosphate (14-methyl-hexadecanoyl, anteiso-C17) → CDP-1,2-dianteisoheptadecanoylglycerol (14-methyl-hexadecanoyl, anteiso-C17) + Diphosphate  (cytosol)
   Genes: VC03_RS06545

18. anteisoheptadecanoyl-CDPdiacylglycerolsn-glycerol-3-phosphate 3-phosphatidyltransferase (PGSAAI17), EC 2.7.8.5
   CDP-1,2-dianteisoheptadecanoylglycerol (14-methyl-hexadecanoyl, anteiso-C17) + Glycerol 3-phosphate → CMP + proton + Phosphatidylglycerophosphate (14-methyl-hexadecanoyl, anteiso-C17)  (cytosol)
   Genes: pgsA

19. anteisoheptadecanoyl-Phosphatidylglycerophosphate phosphohydrolase (PGPPAI17), EC 3.1.3.27
   Water + Phosphatidylglycerophosphate (14-methyl-hexadecanoyl, anteiso-C17) → Phosphatidylglycerol (14-methyl-hexadecanoyl, anteiso-C17) + hydrogenphosphate  (cytosol)

20. anteisoheptadecanoyl-CDPdiacylglycerol-serine O-phosphatidyltransferase (PSSAAI17), EC 2.7.8.8
   CDP-1,2-dianteisoheptadecanoylglycerol (14-methyl-hexadecanoyl, anteiso-C17) + L-serine → CMP + proton + Phosphatidylserine (14-methyl-hexadecanoyl, anteiso-C17)  (cytosol)

21. anteisoheptadecanoyl-phosphatidylserine decarboxylase (PSDAI17), EC 4.1.1.65
   proton + Phosphatidylserine (14-methyl-hexadecanoyl, anteiso-C17) → Carbon dioxide + Phosphatidylethanolamine (14-methyl-hexadecanoyl, anteiso-C17)  (cytosol)

22. anteisoheptadecanoyl-glycerol-3-phosphate O-acyltransferase (G3PATAI17), EC 2.3.1.15
   fa12coa,Anteiso-C17:0 CoA Anteisoheptadecanoyl-CoA + Glycerol 3-phosphate → 1-anteisoheptadecanoyl-sn-glycerol 3-phosphate (14-methyl-hexadecanoyl, anteiso-C17) + Coenzyme A  (cytosol)
   Genes: plsY

23. apolipoprotein N acyl transferase (APAT), EC 2.3.1.-
   Acetyl-CoA + Water + 2,3,4,5-Tetrahydrodipicolinate ⇌ N Acetyl L 2 amino 6 oxopimelate + Coenzyme A  (cytosol)
   Genes: dapD

24. diacylglycerol kinase (n-C12:0) (DAGK120), EC 2.7.1.107
   1,2-Diacyl-sn-glycerol (didodecanoyl, n-C12:0) + ATP → ADP + proton + 1,2-didodecanoyl-sn-glycerol 3-phosphate  (cytosol)
   Genes: VC03_RS02060

25. CDP-diacylglycerol synthetase (n-C12:0) (DASYN120), EC 2.7.7.41
   CTP + proton + 1,2-didodecanoyl-sn-glycerol 3-phosphate → CDP-1,2-didodecanoylglycerol + Diphosphate  (cytosol)
   Genes: VC03_RS06545

26. Phosphatidylglycerol synthase (n-C12:0) (PGSA120), EC 2.7.8.5
   CDP-1,2-didodecanoylglycerol + Glycerol 3-phosphate → CMP + proton + Phosphatidylglycerophosphate (didodecanoyl, n-C12:0)  (cytosol)
   Genes: pgsA

27. diacylglycerol kinase (n-C14:0) (DAGK140), EC 2.7.1.107
   1,2-Diacyl-sn-glycerol (ditetradecanoyl, n-C14:0) + ATP → ADP + proton + 1,2-ditetradecanoyl-sn-glycerol 3-phosphate  (cytosol)
   Genes: VC03_RS02060

28. CDP-diacylglycerol synthetase (n-C14:0) (DASYN140), EC 2.7.7.41
   CTP + proton + 1,2-ditetradecanoyl-sn-glycerol 3-phosphate → CDP-1,2-ditetradecanoylglycerol + Diphosphate  (cytosol)
   Genes: VC03_RS06545

29. Phosphatidylglycerol synthase (n-C14:0) (PGSA140), EC 2.7.8.5
   CDP-1,2-ditetradecanoylglycerol + Glycerol 3-phosphate → CMP + proton + Phosphatidylglycerophosphate (ditetradecanoyl, n-C14:0)  (cytosol)
   Genes: pgsA

30. diacylglycerol kinase (n-C14:1) (DAGK141), EC 2.7.1.107
   1,2-Diacyl-sn-glycerol (ditetradec-7-enoyl, n-C14:1) + ATP → ADP + proton + 1,2-ditetradec-7-enoyl-sn-glycerol 3-phosphate  (cytosol)
   Genes: VC03_RS02060

31. CDP-diacylglycerol synthetase (n-C14:1) (DASYN141), EC 2.7.7.41
   CTP + proton + 1,2-ditetradec-7-enoyl-sn-glycerol 3-phosphate → CDP-1,2-ditetradec-7-enoylglycerol + Diphosphate  (cytosol)
   Genes: VC03_RS06545

32. Phosphatidylglycerol synthase (n-C14:1) (PGSA141), EC 2.7.8.5
   CDP-1,2-ditetradec-7-enoylglycerol + Glycerol 3-phosphate → CMP + proton + Phosphatidylglycerophosphate (ditetradec-7-enoyl, n-C14:1)  (cytosol)
   Genes: pgsA

33. diacylglycerol kinase (n-C16:0) (DAGK160), EC 2.7.1.107
   1,2-Diacyl-sn-glycerol (dihexadecanoyl, n-C16:0) + ATP → ADP + proton + 1,2-dihexadecanoyl-sn-glycerol 3-phosphate  (cytosol)
   Genes: VC03_RS02060

34. CDP-diacylglycerol synthetase (n-C16:0) (DASYN160), EC 2.7.7.41
   CTP + proton + 1,2-dihexadecanoyl-sn-glycerol 3-phosphate → CDP-1,2-dihexadecanoylglycerol + Diphosphate  (cytosol)
   Genes: VC03_RS06545

35. Phosphatidylglycerol synthase (n-C16:0) (PGSA160), EC 2.7.8.5
   CDP-1,2-dihexadecanoylglycerol + Glycerol 3-phosphate → CMP + proton + Phosphatidylglycerophosphate (dihexadecanoyl, n-C16:0)  (cytosol)
   Genes: pgsA

36. diacylglycerol kinase (n-C16:1) (DAGK161), EC 2.7.1.107
   1,2-Diacyl-sn-glycerol (dihexadec-9-enoyl, n-C16:1) + ATP → ADP + proton + 1,2-dihexadec-9-enoyl-sn-glycerol 3-phosphate  (cytosol)
   Genes: VC03_RS02060

37. CDP-diacylglycerol synthetase (n-C16:1) (DASYN161), EC 2.7.7.41
   CTP + proton + 1,2-dihexadec-9-enoyl-sn-glycerol 3-phosphate → CDP-1,2-dihexadec-9-enoylglycerol + Diphosphate  (cytosol)
   Genes: VC03_RS06545

38. Phosphatidylglycerol synthase (n-C16:1) (PGSA161), EC 2.7.8.5
   CDP-1,2-dihexadec-9-enoylglycerol + Glycerol 3-phosphate → CMP + proton + Phosphatidylglycerophosphate (dihexadec-9-enoyl, n-C16:1)  (cytosol)
   Genes: pgsA

39. diacylglycerol kinase (n-C18:0) (DAGK180), EC 2.7.1.107
   1,2-Diacyl-sn-glycerol (dioctadecanoyl, n-C18:0) + ATP → ADP + proton + 1,2-dioctadecanoyl-sn-glycerol 3-phosphate  (cytosol)
   Genes: VC03_RS02060

40. CDP-diacylglycerol synthetase (n-C18:0) (DASYN180), EC 2.7.7.41
   CTP + proton + 1,2-dioctadecanoyl-sn-glycerol 3-phosphate → CDP-1,2-dioctadecanoylglycerol + Diphosphate  (cytosol)
   Genes: VC03_RS06545

41. Phosphatidylglycerol synthase (n-C18:0) (PGSA180), EC 2.7.8.5
   CDP-1,2-dioctadecanoylglycerol + Glycerol 3-phosphate → CMP + proton + Phosphatidylglycerophosphate (dioctadecanoyl, n-C18:0)  (cytosol)
   Genes: pgsA

42. phosphatidylglycerol phosphate phosphatase (n-C18:0) (PGPP180), EC 3.1.3.27
   Water + Phosphatidylglycerophosphate (dioctadecanoyl, n-C18:0) → Phosphatidylglycerol (dioctadecanoyl, n-C18:0) + hydrogenphosphate  (cytosol)

43. Phosphatidylserine syntase (n-C18:0) (PSSA180), EC 2.7.8.8
   CDP-1,2-dioctadecanoylglycerol + L-serine → CMP + proton + phosphatidylserine (dioctadecanoyl, n-C18:0)  (cytosol)

44. Phosphatidylserine decarboxylase (n-C18:0) (PSD180), EC 4.1.1.65
   proton + phosphatidylserine (dioctadecanoyl, n-C18:0) → Carbon dioxide + phosphatidylethanolamine (dioctadecanoyl, n-C18:0)  (cytosol)

45. diacylglycerol kinase (n-C18:1) (DAGK181), EC 2.7.1.107
   1,2-Diacyl-sn-glycerol (dioctadec-11-enoyl, n-C18:1) + ATP → ADP + proton + 1,2-dioctadec-11-enoyl-sn-glycerol 3-phosphate  (cytosol)
   Genes: VC03_RS02060

46. CDP-diacylglycerol synthetase (n-C18:1) (DASYN181), EC 2.7.7.41
   CTP + proton + 1,2-dioctadec-11-enoyl-sn-glycerol 3-phosphate → CDP-1,2-dioctadec-11-enoylglycerol + Diphosphate  (cytosol)
   Genes: VC03_RS06545

47. Phosphatidylglycerol synthase (n-C18:1) (PGSA181), EC 2.7.8.5
   CDP-1,2-dioctadec-11-enoylglycerol + Glycerol 3-phosphate → CMP + proton + Phosphatidylglycerophosphate (dioctadec-11-enoyl, n-C18:1)  (cytosol)
   Genes: pgsA

48. dihydroxyacetone kinase (DHAK), EC 2.7.1.29
   ATP + glycerone → ADP + Dihydroxyacetone phosphate + proton  (cytosol)
   Genes: VC03_RS02340 or VC03_RS02335

49. Glycerol-3-Phosphate Dehydrogenase (NAD) (G3PD1), EC 1.1.1.94
   Glycerol 3-phosphate + Nicotinamide adenine dinucleotide ⇌ Dihydroxyacetone phosphate + proton + Nicotinamide adenine dinucleotide - reduced  (cytosol)
   Genes: VC03_RS02545

50. glycerol-3-phosphate acyltransferase (C12:0) (G3PAT120), EC 2.3.1.15
   Dodecanoyl-ACP (n-C12:0ACP) + Glycerol 3-phosphate → 1-acyl-sn-glycerol 3-phosphate(2-) + acyl carrier protein  (cytosol)
   Genes: plsY or VC03_RS03895

51. glycerol-3-phosphate acyltransferase (C14:0) (G3PAT140), EC 2.3.1.15
   Glycerol 3-phosphate + Myristoyl-ACP (n-C14:0ACP) → 1-tetradecanoyl-sn-glycerol 3-phosphate + acyl carrier protein  (cytosol)
   Genes: plsY

52. glycerol-3-phosphate acyltransferase (C14:1) (G3PAT141), EC 2.3.1.15
   Glycerol 3-phosphate + cis-tetradec-7-enoyl-[acyl-carrier protein] (n-C14:1) → 1-tetradec-7-enoyl-sn-glycerol 3-phosphate + acyl carrier protein  (cytosol)
   Genes: plsY or VC03_RS03895

53. glycerol-3-phosphate acyltransferase (C16:0) (G3PAT160), EC 2.3.1.15
   Glycerol 3-phosphate + Palmitoyl-ACP (n-C16:0ACP) → 1-hexadecanoyl-sn-glycerol 3-phosphate + acyl carrier protein  (cytosol)
   Genes: plsY or VC03_RS03895

54. glycerol-3-phosphate acyltransferase (C16:1) (G3PAT161), EC 2.3.1.15
   Glycerol 3-phosphate + cis-hexadec-9-enoyl-[acyl-carrier protein] (n-C16:1) → 1-hexadec-9-enoyl-sn-glycerol 3-phosphate + acyl carrier protein  (cytosol)
   Genes: plsY

55. glycerol-3-phosphate acyltransferase (C18:0) (G3PAT180), EC 2.3.1.15
   Glycerol 3-phosphate + Octadecanoyl-ACP (n-C18:0ACP) → 1-octadecanoyl-sn-glycerol 3-phosphate + acyl carrier protein  (cytosol)
   Genes: plsY

56. glycerol-3-phosphate acyltransferase (C18:1) (G3PAT181), EC 2.3.1.15
   Glycerol 3-phosphate + cis-octadec-11-enoyl-[acyl-carrier protein] (n-C18:1) → 1-octadec-11-enoyl-sn-glycerol 3-phosphate + acyl carrier protein  (cytosol)
   Genes: plsY

57. anteisopentadecanoyl-glycerol-3-phosphate O-acyltransferase (G3PATAI15), EC 2.3.1.15
   fa4coa,Anteiso-C15:0 CoA Anteisopentadecanoyl-CoA + Glycerol 3-phosphate + proton → 1-anteisopentadecanoyl-sn-glycerol 3-phosphate (12-methyl-tetradecanoyl, anteiso-C15) + Coenzyme A  (cytosol)
   Genes: plsY

58. isotetradecanoyl-glycerol-3-phosphate O-acyltransferase (G3PATI14), EC 2.3.1.15
   Glycerol 3-phosphate + proton + fa1coa,Iso-C14:0 CoA Isotetradecanoyl-CoA → 1-isotetradecanoyl-sn-glycerol 3-phosphate (12-methyl-tridecanoyl, iso-C14) + Coenzyme A  (cytosol)
   Genes: plsY

59. isopentadecanoyl-glycerol-3-phosphate O-acyltransferase (G3PATI15), EC 2.3.1.15
   Glycerol 3-phosphate + proton + fa3coa,Iso-C15:0 CoA Isopentadecanoyl-CoA → 1-isopentadecanoyl-sn-glycerol 3-phosphate (13-methyl-tetradecanoyl, iso-C15) + Coenzyme A  (cytosol)
   Genes: plsY

60. isohexadecanoyl-glycerol-3-phosphate O-acyltransferase (G3PATI16), EC 2.3.1.15
   Glycerol 3-phosphate + proton + fa6coa,Iso-C16:0 CoA Isohexadecanoyl-CoA → 1-isohexadecanoyl-sn-glycerol 3-phosphate (14-methyl-pentadecanoyl, iso-C16) + Coenzyme A  (cytosol)
   Genes: plsY

61. glycerol-3-phosphate dehydrogenase (NADP) (G3PD2), EC 1.1.1.94
   Glycerol 3-phosphate + Nicotinamide adenine dinucleotide phosphate → Dihydroxyacetone phosphate + proton + Nicotinamide adenine dinucleotide phosphate - reduced  (cytosol)
   Genes: VC03_RS02545

62. anteisoheptadecanoyl-Diacylglycerol kinase (IAHDGK), EC 2.7.1.107
   1,2-Dianteisoheptadecanoyl-sn-glycerol + ATP → ADP + proton + 1,2-dianteisoheptadecanoyl-sn-glycerol 3-phosphate (14-methyl-hexadecanoyl, anteiso-C17)  (cytosol)
   Genes: VC03_RS02060

63. anteisopentadecanoyl-Diacylglycerol kinase (IAPDGK), EC 2.7.1.107
   1,2-Dianteisopentadecanoyl-sn-glycerol + ATP → ADP + proton + 1,2-dianteisopentadecanoyl-sn-glycerol 3-phosphate (12-methyl-tetradecanoyl, anteiso-C15)  (cytosol)
   Genes: VC03_RS02060

64. anteisopentadecanoyl-phosphatidate cytidylyltransferase (DASYNAI15), EC 2.7.7.41
   CTP + proton + 1,2-dianteisopentadecanoyl-sn-glycerol 3-phosphate (12-methyl-tetradecanoyl, anteiso-C15) → CDP-1,2-dianteisopentadecanoylglycerol (12-methyl-tetradecanoyl, anteiso-C15) + Diphosphate  (cytosol)
   Genes: VC03_RS06545

65. anteisopentadecanoyl-CDPdiacylglycerolsn-glycerol-3-phosphate 3-phosphatidyltransferase (PGSAAI15), EC 2.7.8.5
   CDP-1,2-dianteisopentadecanoylglycerol (12-methyl-tetradecanoyl, anteiso-C15) + Glycerol 3-phosphate → CMP + proton + Phosphatidylglycerophosphate (12-methyl-tetradecanoyl, anteiso-C15)  (cytosol)
   Genes: pgsA

66. isoheptadecanoyl-Diacylglycerol kinase (IHDGK), EC 2.7.1.107
   1,2-Diisoheptadecanoyl-sn-glycerol + ATP → ADP + proton + 1,2-diisoheptadecanoyl-sn-glycerol 3-phosphate (15-methyl-hexadecanoyl, iso-C17)  (cytosol)
   Genes: VC03_RS02060

67. isohexadecanoyl-Diacylglycerol kinase (IHXDGK), EC 2.7.1.107
   1,2-Diisohexadecanoyl-sn-glycerol + ATP → ADP + proton + 1,2-diisohexadecanoyl-sn-glycerol 3-phosphate (14-methyl-pentadecanoyl, iso-C16)  (cytosol)
   Genes: VC03_RS02060

68. isohexadecanoyl-phosphatidate cytidylyltransferase (DASYNI16), EC 2.7.7.41
   CTP + proton + 1,2-diisohexadecanoyl-sn-glycerol 3-phosphate (14-methyl-pentadecanoyl, iso-C16) → CDP-1,2-diisohexadecanoylglycerol (14-methyl-pentadecanoyl, iso-C16) + Diphosphate  (cytosol)
   Genes: VC03_RS06545

69. isohexadecanoyl-CDPdiacylglycerolsn-glycerol-3-phosphate 3-phosphatidyltransferase (PGSAI16), EC 2.7.8.5
   CDP-1,2-diisohexadecanoylglycerol (14-methyl-pentadecanoyl, iso-C16) + Glycerol 3-phosphate → CMP + proton + Phosphatidylglycerophosphate (14-methylpentadecanoyl, iso-C16)  (cytosol)
   Genes: pgsA

70. isopentadecanoyl-Diacylglycerol kinase (IPDGK), EC 2.7.1.107
   1,2-Diisopentadecanoyl-sn-glycerol + ATP → ADP + proton + 1,2-diisopentadecanoyl-sn-glycerol 3-phosphate (13-methyl-tetradecanoyl, iso-C15)  (cytosol)
   Genes: VC03_RS02060

71. isopentadecanoyl-phosphatidate cytidylyltransferase (DASYNI15), EC 2.7.7.41
   CTP + proton + 1,2-diisopentadecanoyl-sn-glycerol 3-phosphate (13-methyl-tetradecanoyl, iso-C15) → CDP-1,2-diisopentadecanoylglycerol (13-methyl-tetradecanoyl, iso-C15) + Diphosphate  (cytosol)
   Genes: VC03_RS06545

72. isopentadecanoyl-CDPdiacylglycerolsn-glycerol-3-phosphate 3-phosphatidyltransferase (PGSAI15), EC 2.7.8.5
   CDP-1,2-diisopentadecanoylglycerol (13-methyl-tetradecanoyl, iso-C15) + Glycerol 3-phosphate → CMP + proton + Phosphatidylglycerophosphate (13-methyltetradecanoyl, iso-C15)  (cytosol)
   Genes: pgsA

73. isotetradecanoyl-Diacylglycerol kinase (ITDGK), EC 2.7.1.107
   1,2-Diisotetradecanoyl-sn-glycerol + ATP → ADP + proton + 1,2-diisotetradecanoyl-sn-glycerol 3-phosphate (12-methyl-tridecanoyl, iso-C14)  (cytosol)
   Genes: VC03_RS02060

74. isotetradecanoyl-phosphatidate cytidylyltransferase (DASYNI14), EC 2.7.7.41
   CTP + proton + 1,2-diisotetradecanoyl-sn-glycerol 3-phosphate (12-methyl-tridecanoyl, iso-C14) → CDP-1,2-diisotetradecanoylglycerol (12-methyl-tridecanoyl, iso-C14) + Diphosphate  (cytosol)
   Genes: VC03_RS06545

75. isotetradecanoyl-CDPdiacylglycerolsn-glycerol-3-phosphate 3-phosphatidyltransferase (PGSAI14), EC 2.7.8.5
   CDP-1,2-diisotetradecanoylglycerol (12-methyl-tridecanoyl, iso-C14) + Glycerol 3-phosphate → CMP + proton + Phosphatidylglycerophosphate (12-methyltridecanoyl, iso-C14)  (cytosol)
   Genes: pgsA